# Mxi1
Organism: Mus musculus (translated from human by orthology)
Evidence: text mining, prediction, high-throughput screens or automatic expansion of pathway diagrams; not curated as such by hand
Identifier: P50540
Protein name: Max-interacting protein 1

Text-mined or predicted regulation:
- Hif1a (Hypoxia-inducible factor 1-alpha) induces transcription of Mxi1 [GEREDB; PMID 17482131]
- Mxi1 (Max-interacting protein 1) induces transcription of Mxi1 [ExTRI, ReMap, DoRothEA confidence D; PMID 24403858]
- Myc (Myc proto-oncogene protein) induces transcription of Mxi1 [ExTRI, ReMap, DoRothEA confidence D; PMID 14716294]
- Sp1 regulates transcription of Mxi1 [FANTOM4, ReMap, DoRothEA confidence B; PMID 10497252]
- Transcription factors without a cited paper, each regulates transcription of Mxi1: Atf1, Atf7, Bcl6, Bhlhe40, Cebpd, Creb1, Creb3l1, Crem, E2f5, E2f7, Elf1, Gm28047, Hmgn3, Irf2, Kdm5b, Klf1, Klf4, Max, Maz, Neurod1, Nfe2, Nfkb1, Nr4a1, Nrf1, Prdm1, Smad4, Sox6, Sox9, Srf, Tbp, Tfap4, Zbtb11, Zbtb7a, Zfp384, Zfp644, Zhx1, Zhx2, Zkscan1, Znf318 [ReMap, DoRothEA confidence D]; Ctcf, Egr1, Ets1, Fos, Foxa1, Gata3, Hnf4a, Mitf, Runx1, Stat1, Tfap2c, Tp53 [PAZAR, DoRothEA confidence D]; E2f2 [RegNetwork, TRED, DoRothEA confidence D]; E2f4 [PAZAR, ReMap, DoRothEA confidence B]; E2f6, Gata1 [HOCOMOCO, ReMap, DoRothEA confidence C]; Foxp1, Gata2 [HOCOMOCO, PAZAR, DoRothEA confidence C]; Foxp2, Hbp1, Sp4, Yy1 [ARACNe-GTEx, ReMap, DoRothEA confidence C]; Rfx5, Six5 [ENCODE-proximal, ReMap, DoRothEA confidence D]